Pathway: Propanoate metabolism - Leisingera sp. NJS204
KEGG pathway lej00640
Organism: Leisingera sp. NJS204 (Prokaryotes > Bacteria > Alphaproteobacteria > Leisingera)
Derived from the reference map by orthology, which does not show that the pathway is active here.
Class: Metabolism > Carbohydrate metabolism

Propanoyl-CoA metabolism, propanoyl-CoA => succinyl-CoA (module M00741, complete in this genome):
(1) Propanoyl-CoA => (S)-Methylmalonyl-CoA. ATP + Propanoyl-CoA + HCO3- <=> ADP + Orthophosphate + (S)-Methylmalonyl-CoA (R01859, EC 6.4.1.3). Catalysed by propionyl-CoA carboxylase alpha subunit: ETW24_07345; propionyl-CoA carboxylase beta subunit: ETW24_07315.
(2) (S)-Methylmalonyl-CoA <=> (R)-Methylmalonyl-CoA. (R)-Methylmalonyl-CoA <=> (S)-Methylmalonyl-CoA (R02765, EC 5.1.99.1). Catalysed by methylmalonyl-CoA/ethylmalonyl-CoA epimerase: mce (ETW24_06270).
(3) (R)-Methylmalonyl-CoA <=> Succinyl-CoA (R00833, EC 5.4.99.2). Catalysed by methylmalonyl-CoA mutase: ETW24_07365.

Further reactions:
* Propenoyl-CoA <=> 3-Hydroxypropionyl-CoA. 3-Hydroxypropionyl-CoA <=> Propenoyl-CoA + H2O (R03045, EC 4.2.1.17). Catalysed by 3-hydroxyacyl-CoA dehydrogenase / enoyl-CoA hydratase / 3-hydroxybutyryl-CoA epimerase: ETW24_08220.
* 3-Oxopropanoate => Acetyl-CoA. 3-Oxopropanoate + CoA + NAD+ <=> Acetyl-CoA + CO2 + NADH + H+ (R00705, EC 1.2.1.18, 1.2.1.27). Catalysed by malonate-semialdehyde dehydrogenase (acetylating) / methylmalonate-semialdehyde dehydrogenase: ETW24_10275.
* 3-Oxopropanoate => Acetyl-CoA. 3-Oxopropanoate + CoA + NADP+ <=> Acetyl-CoA + CO2 + NADPH + H+ (R00706, EC 1.2.1.18). Catalysed by malonate-semialdehyde dehydrogenase (acetylating) / methylmalonate-semialdehyde dehydrogenase: ETW24_10275.
* Propanoyl-CoA <=> Propionyladenylate. Propionyladenylate + CoA <=> AMP + Propanoyl-CoA (R00926, EC 6.2.1.1, 6.2.1.17). Catalysed by acetyl-CoA synthetase: acs (ETW24_08765), ETW24_12820; propionyl-CoA synthetase: ETW24_08150.
* Propionyladenylate <=> Propanoate. ATP + Propanoate <=> Diphosphate + Propionyladenylate (R01354, EC 6.2.1.1, 6.2.1.17). Catalysed by acetyl-CoA synthetase: acs, ETW24_12820; propionyl-CoA synthetase: ETW24_08150.
* Propanoyl phosphate <=> Propanoyl-CoA. Propanoyl-CoA + Orthophosphate <=> Propanoyl phosphate + CoA (R00921, EC 2.3.1.8). Catalysed by phosphate acetyltransferase: pta (ETW24_16530).
* Thiamin diphosphate + 2-Oxobutanoate => 2-(alpha-Hydroxypropyl)thiamine diphosphate. 2-Oxobutanoate + Thiamin diphosphate <=> 2-(alpha-Hydroxypropyl)thiamine diphosphate + CO2 (R10996, EC 1.2.4.4). Catalysed by 2-oxoisovalerate dehydrogenase E1 component: ETW24_20360.
* 2-(alpha-Hydroxypropyl)thiamine diphosphate + Enzyme N6-(lipoyl)lysine <=> Enzyme N6-(S-propyldihydrolipoyl)lysine + Thiamin diphosphate (R10997, EC 1.2.4.4). Catalysed by 2-oxoisovalerate dehydrogenase E1 component: ETW24_20360.
* Enzyme N6-(dihydrolipoyl)lysine => Enzyme N6-(lipoyl)lysine. Enzyme N6-(dihydrolipoyl)lysine + NAD+ <=> Enzyme N6-(lipoyl)lysine + NADH + H+ (R07618, EC 1.8.1.4). Catalysed by dihydrolipoyl dehydrogenase: lpdA (ETW24_10355), lpdA (ETW24_04050), lpdA (ETW24_15530).
* Propanoate <=> Propanoyl-CoA. Acetyl-CoA + Propanoate <=> Acetate + Propanoyl-CoA (R00928, EC 2.8.3.1). Catalysed by propionate CoA-transferase: ETW24_15185.
* Propenoyl-CoA => Propanoyl-CoA. Propanoyl-CoA + NADP+ <=> Propenoyl-CoA + NADPH + H+ (R00919, EC 1.3.1.-). Catalysed by acrylyl-CoA reductase (NADPH): ETW24_11105.
* Acetyl-CoA => Malonyl-CoA. ATP + Acetyl-CoA + HCO3- <=> ADP + Orthophosphate + Malonyl-CoA (R00742, EC 6.4.1.2). Catalysed by acetyl-CoA carboxylase, biotin carboxylase subunit: accC (ETW24_08515); acetyl-CoA carboxylase carboxyl transferase subunit alpha: ETW24_03055; acetyl-CoA carboxylase carboxyl transferase subunit beta: ETW24_18280; acetyl-CoA carboxylase biotin carboxyl carrier protein: accB (ETW24_08520).
* (S)-Methylmalonate semialdehyde => Propanoyl-CoA. (S)-Methylmalonate semialdehyde + CoA + NAD+ <=> Propanoyl-CoA + CO2 + NADH + H+ (R00935, EC 1.2.1.27). Catalysed by malonate-semialdehyde dehydrogenase (acetylating) / methylmalonate-semialdehyde dehydrogenase: ETW24_10275.
* Succinate <=> Succinyl-CoA. ATP + Succinate + CoA <=> ADP + Orthophosphate + Succinyl-CoA (R00405, EC 6.2.1.5). Catalysed by succinyl-CoA synthetase alpha subunit: sucD (ETW24_04085); succinyl-CoA synthetase beta subunit: ETW24_04100.
* (S)-Lactate <=> Lactoyl-CoA. Lactoyl-CoA + Propanoate <=> (S)-Lactate + Propanoyl-CoA (R01449, EC 2.8.3.1). Catalysed by propionate CoA-transferase: ETW24_15185.

Modules complete in this genome:
* Propanoyl-CoA metabolism, propanoyl-CoA => succinyl-CoA (M00741)
